GABA shunt II

Organism: Olea europaea var. sylvestris
Source: Oeuropaea_sylvestrisCyc enzyme list, placed on PMN pathways by enzyme name (computationally predicted pathway/genome database)
The source copy stores no step order; order and directions below are inferred from shared metabolites.

Identifier: PWY-8346
Pathway class: 4-Aminobutanoate Degradation; L-glutamate Degradation
Sub-pathways: 4-aminobutanoate degradation I
Expected taxonomic range: Viridiplantae; Cyanobacteriota

Steps:
1. L-glutamate + H+ => 4-aminobutanoate + CO2 (EC 4.1.1.15; GLUTDECARBOX-RXN)
   enzyme: glutamate decarboxylase A, encoded by Oeu009441.1, Oeu061204.1, Oeu022940.3, Oeu012530.1, Oeu012531.1
[4-aminobutanoate degradation I]
2. 4-aminobutanoate + 2-oxoglutarate => succinate semialdehyde + L-glutamate (EC 2.6.1.19; GABATRANSAM-RXN)
   enzyme: 4-aminobutyrate aminotransferase, encoded by Oeu021138.3
3. succinate semialdehyde + H2O + NAD+ => succinate + NADH + 2 H+ (EC 1.2.1.24; SUCCINATE-SEMIALDEHYDE-DEHYDROGENASE-RXN)
   enzyme: succinate semialdehyde dehydrogenase (NAD+), encoded by Oeu019733.1
4. 2 L-glutamate + 2 oxidized ferredoxin [iron-sulfur] cluster <=> 2-oxoglutarate + L-glutamine + 2 reduced ferredoxin [iron-sulfur] cluster + 2 H+ (EC 1.4.7.1; GLUTAMATE-SYNTHASE-FERREDOXIN-RXN)
   enzyme: glutamate dehydrogenase (ferredoxin), encoded by Oeu022964.1, Oeu003178.1, Oeu063779.1, Oeu057791.1, Oeu045857.1

Genes (12): Oeu009441.1, Oeu061204.1, Oeu022940.3, Oeu012530.1, Oeu012531.1, Oeu021138.3, Oeu019733.1, Oeu022964.1, Oeu003178.1, Oeu063779.1, Oeu057791.1, Oeu045857.1
